Phaseic acid biosynthesis

Organism: Arabidopsis halleri
Source: Plant Reactome R-AHA-1119609; GO: phaseic acid biosynthetic process (GO:0010379)

Inferred computationally, by protein orthology, from the curated rice pathway; names of forms and residue numbers follow that pathway's proteins.

Part of: Secondary metabolism

Steps:

Step 1: (+)-abscisic acid 8'-hydroxylase
ABA + NADPH + H+ + O2 => 8'-hydroxyabscisate + NADP+ + H2O
Location: cytosol
Catalysed by: (+)-abscisic acid 8'-hydroxylase, (+)-abscisic acid 8'-hydroxylase activity (EC 1.14.14.137)
Where:
  ABA = (+)-abscisate
  (+)-abscisic acid 8'-hydroxylase = any of Homologues of cytochrome P450 (LOC_OS02G47470.1), g22497
  Homologues of cytochrome P450 (LOC_OS02G47470.1) = any of g15420, g26384

Participating genes (3): g15420, g22497, g26384